Organism: Callithrix jacchus

Ligands in cell-cell communication lists:
CNTN3: listed by ConnectomeDB2025; inferred from the human pair; PMID 31318883
CNTN4: listed by ConnectomeDB2025; inferred from the human pair; PMID 25959733
MDGA1: listed by ConnectomeDB2025; inferred from the human pair; PMID 35074912
NTN1: listed by ConnectomeDB2025; inferred from the human pair; PMID 19148186, 22782894
SLIT2: listed by ConnectomeDB2025; inferred from the human pair; PMID 28785723
SPON1: listed by ConnectomeDB2025; inferred from the human pair; PMID 14983046
WNT3A: listed by ConnectomeDB2025; inferred from the human pair; PMID 34515635
WNT5A: listed by ConnectomeDB2025; inferred from the human pair; PMID 34515635

Receptor: APP